Organism: Secale cereale
Source: MapMan bin assignment (PLAZA 5.0)

Component (1):
GWHGASIY019498

Glutaminase component (2):
GWHGASIY022386, GWHGASIY030729

MapMan bin: Coenzyme metabolism > pyridoxalphosphate biosynthesis > pyridoxal 5'-phosphate synthase complex
Identifier: 7.7.1
Parent bin: Coenzyme metabolism > pyridoxalphosphate biosynthesis
Child terms with annotated genes: Coenzyme metabolism > pyridoxalphosphate biosynthesis > pyridoxal 5'-phosphate synthase complex > synthase component (1); Coenzyme metabolism > pyridoxalphosphate biosynthesis > pyridoxal 5'-phosphate synthase complex > glutaminase component (2)
